Lysine biosynthesis in Geomonas paludis RG22

Genome GCF_023221575.1 (Thermodesulfobacteriota); 11 of 12 orthologous groups present.

- MetL1, Aspartate kinase (COG0527; EC 2.7.2.4): M1B72_RS06030 (WP_183348970.1, 405 aa)
- Asd, Aspartate-semialdehyde dehydrogenase (COG0136; EC 1.2.1.11): M1B72_RS04260 (WP_183349850.1, 365 aa), M1B72_RS04265 (WP_183349852.1, 339 aa)
- DapA, 4-hydroxy-tetrahydrodipicolinate synthase (COG0329; EC 4.3.3.7): M1B72_RS00185 (WP_183344090.1, 290 aa)
- DapB, 4-hydroxy-tetrahydrodipicolinate reductase (COG0289; EC 1.17.1.8): M1B72_RS00190 (WP_183344088.1, 267 aa), M1B72_RS20470 (WP_183344826.1, 255 aa)
- DapD, Tetrahydrodipicolinate N-succinyltransferase (COG2171; EC 2.3.1.117): M1B72_RS03370 (WP_183350693.1, 212 aa)
- AbgB, N-acetyldiaminopimelate deacetylase (COG1473; EC 3.5.1.47): M1B72_RS10560 (WP_183346216.1, 430 aa)
- DapF, Diaminopimelate epimerase (COG0253; EC 5.1.1.7): M1B72_RS20045 (WP_183345000.1, 279 aa)
- LysA, Diaminopimelate decarboxylase (COG0019; EC 4.1.1.20): M1B72_RS14430 (WP_183348679.1, 419 aa), M1B72_RS14755 (WP_248646393.1, 384 aa)
- ARO8, 2-aminoadipate aminotransferase (COG1167; EC 2.6.1.39): M1B72_RS01760 (WP_248646878.1, 480 aa), M1B72_RS14490 (WP_183348701.1, 477 aa), M1B72_RS17570 (WP_183345962.1, 478 aa)
- LysX, LysW-2-aminoadipate ligase (COG0189; EC 6.3.2.43): M1B72_RS04890 (WP_183348357.1, 380 aa)
- Saccharopine reductase, EC 1.5.1.10 (COG1748): M1B72_RS14760 (WP_183348803.1, 398 aa)
Not found in this genome: Lys2b (COG3320)
